Galactose metabolism in Tunturiibacter empetritectus

Class: Carbohydrate metabolism. Proteins placed by automatic annotation (unreviewed entries).

Member: UDP-glucose--hexose-1-phosphate uridylyltransferase (EC 2.7.7.12). Genes: HDF08_001318 (A0A852VD92)
  alpha-D-galactose 1-phosphate + UDP-alpha-D-glucose = alpha-D-glucose 1-phosphate + UDP-alpha-D-galactose [RHEA:13989]
Member: UDP-glucose 4-epimerase (EC 5.1.3.2). Genes: HDF08_002339 (A0A852VLG9)
  UDP-alpha-D-glucose = UDP-alpha-D-galactose [RHEA:22168]
